Pathway: Cyanoamino acid metabolism - Ochrobactrum quorumnocens
KEGG pathway och00460
Organism: Ochrobactrum quorumnocens (Prokaryotes > Bacteria > Alphaproteobacteria > Ochrobactrum)
Projected from a reference pathway through KEGG orthologs, so not all of it need apply to this organism.
Class: Metabolism > Metabolism of other amino acids

Reactions
* alpha-Aminopropiononitrile => Alanine. alpha-Aminopropiononitrile + 2 H2O <=> Alanine + Ammonia (R03542, EC 3.5.5.1). Catalysed by nitrilase: CES85_3265.
* gamma-Amino-gamma-cyanobutanoate => Glutamate. gamma-Amino-gamma-cyanobutanoate + 2 H2O <=> Glutamate + Ammonia (R01887, EC 3.5.5.1). Catalysed by nitrilase: CES85_3265.
* L-Asparagine => L-Aspartate. L-Asparagine + H2O <=> L-Aspartate + Ammonia (R00485, EC 3.5.1.1). Catalysed by L-asparaginase: CES85_5253.
* 3-Cyano-L-alanine => gamma-Glutamyl-beta-cyanoalanine. 3-Cyano-L-alanine + L-Glutamate <=> gamma-Glutamyl-beta-cyanoalanine + H2O (R03970, EC 2.3.2.2). Catalysed by gamma-glutamyltranspeptidase / glutathione hydrolase: ggt (CES85_3059), CES85_4723.
* 3-Aminopropiononitrile => gamma-Glutamyl-beta-aminopropiononitrile. 3-Aminopropiononitrile + L-Glutamate <=> gamma-Glutamyl-beta-aminopropiononitrile + H2O (R03971, EC 2.3.2.2). Catalysed by gamma-glutamyltranspeptidase / glutathione hydrolase: ggt, CES85_4723.
* Glycine <=> L-Serine. 5,10-Methylenetetrahydrofolate + Glycine + H2O <=> Tetrahydrofolate + L-Serine (R00945, EC 2.1.2.1). Catalysed by glycine hydroxymethyltransferase: CES85_0800.
